Heme biosynthesis in Ectothiorhodospira BSL-9

Genome GCF_001632845.1 (Gammaproteobacteria); 13 of 14 orthologous groups present.

- GlnS, Glutamyl-tRNA synthetase (COG0008; EC 6.1.1.17): ECTOBSL9_RS00150 (WP_063463357.1, 471 aa), ECTOBSL9_RS00410 (WP_082829654.1, 310 aa), ECTOBSL9_RS14695 (WP_063465671.1, 562 aa)
- HemA, Glutamyl-tRNA reductase (COG0373; EC 1.2.1.70): ECTOBSL9_RS08540 (WP_063464691.1, 427 aa)
- HemL, Glutamate-1-semialdehyde aminotransferase (COG0001; EC 5.4.3.8): ECTOBSL9_RS08755 (WP_063464723.1, 426 aa)
- HemB, Delta-aminolevulinic acid dehydratase (porphobilinogen synthase) (COG0113; EC 4.2.1.24): ECTOBSL9_RS05070 (WP_063464152.1, 333 aa)
- HemC, Porphobilinogen deaminase (COG0181; EC 2.5.1.61): ECTOBSL9_RS05115 (WP_063464159.1, 322 aa)
- HemD, Uroporphyrinogen-III synthase (COG1587; EC 4.2.1.75): ECTOBSL9_RS05120 (WP_063464160.1, 277 aa)
- HemE, Uroporphyrinogen-III decarboxylase (COG0407; EC 4.1.1.37): ECTOBSL9_RS02700 (WP_063463765.1, 354 aa)
- HemF, Coproporphyrinogen III oxidase, oxygen-dependent (COG0408; EC 1.3.3.3): ECTOBSL9_RS04435 (WP_063464054.1, 311 aa)
- HemN, Coproporphyrinogen III oxidase, SAM-dependent (COG0635; EC 1.3.98.3): ECTOBSL9_RS02960 (WP_063463810.1, 388 aa), ECTOBSL9_RS10295 (WP_063464967.1, 462 aa), ECTOBSL9_RS11675 (WP_082829899.1, 443 aa)
- FldA, Protoporphyrinogen IX dehydrogenase (menaquionone) (COG0716; EC 1.3.5.3): ECTOBSL9_RS12375 (WP_240480972.1, 235 aa)
- HemY, Protoporphyrinogen IX oxidase (COG1232; EC 1.3.3.4): ECTOBSL9_RS08210 (WP_063464634.1, 446 aa), ECTOBSL9_RS14125 (WP_063465583.1, 414 aa)
- HemH, Protoheme ferro-lyase (ferrochelatase) (COG0276; EC 4.99.1.1): ECTOBSL9_RS06980 (WP_063464457.1, 369 aa)
- CysG2, Siroheme synthase (precorrin-2 oxidase/ferrochelatase domain) (COG1648; EC 1.3.1.76): ECTOBSL9_RS11615 (WP_063465187.1, 340 aa)
Not found in this genome: HemJ (COG1981)
